Organism: Solanum lycopersicum
Source: MapMan bin assignment (MapMan store resource 539)

Genes assigned to this bin (1):
- LOC101252064 (probable arabinose 5-phosphate isomerase)

MapMan bin: Cell wall organisation > pectin > rhamnogalacturonan II > biosynthesis > 2-keto-3-deoxymanno-octulosonic acid (KDO) biosynthesis > D-arabinose-5-phosphate isomerase
Identifier: 21.3.3.1.2.1
Parent bin: Cell wall organisation > pectin > rhamnogalacturonan II > biosynthesis > 2-keto-3-deoxymanno-octulosonic acid (KDO) biosynthesis
